Myo-inositol biosynthesis in Pachycephala philippinensis

Class: Polyol metabolism. Proteins placed by automatic annotation (unreviewed entries).

Sub-pathway: myo-inositol from D-glucose 6-phosphate
Step 1 of 2: inositol-3-phosphate synthase (EC 5.5.1.4). Genes: Isyna1a (PACPHI_R14388, A0A7K9PPS7)
  D-glucose 6-phosphate = 1D-myo-inositol 3-phosphate [RHEA:10716]
Step 2 of 2: inositol-phosphate phosphatase (EC 3.1.3.25). Genes: Impa2 (PACPHI_R05685, A0A7K9PCV7)
  a myo-inositol phosphate + H2O = myo-inositol + phosphate [RHEA:24056]
Step 2 of 2: inositol-phosphate phosphatase (EC 3.1.3.25); D-galactose 1-phosphate phosphatase (EC 3.1.3.94). Genes: Impa1 (PACPHI_R01895, A0A7K9P8H2)
  a myo-inositol phosphate + H2O = myo-inositol + phosphate [RHEA:24056]
  1D-myo-inositol 1-phosphate + H2O = myo-inositol + phosphate [RHEA:27670]
  adenosine 2'-phosphate + H2O = adenosine + phosphate [RHEA:37343]
  1D-myo-inositol 2-phosphate + H2O = myo-inositol + phosphate [RHEA:44152]
  alpha-D-glucose 1-phosphate + H2O = D-glucose + phosphate [RHEA:19933]
  1D-myo-inositol 6-phosphate + H2O = myo-inositol + phosphate [RHEA:44160]
  glycerol 2-phosphate + H2O = glycerol + phosphate [RHEA:13105]
  1D-myo-inositol 5-phosphate + H2O = myo-inositol + phosphate [RHEA:44156]
  alpha-D-galactose 1-phosphate + H2O = D-galactose + phosphate [RHEA:29315]
  1D-myo-inositol 4-phosphate + H2O = myo-inositol + phosphate [RHEA:30735]
  1D-myo-inositol 3-phosphate + H2O = myo-inositol + phosphate [RHEA:30739]
  beta-D-fructose 1-phosphate + H2O = D-fructose + phosphate [RHEA:35603]
  D-glucose 6-phosphate + H2O = D-glucose + phosphate [RHEA:16689]
  scyllo-inositol 1-phosphate + H2O = scyllo-inositol + phosphate [RHEA:82131]
